MapMan bin: Protein modification > lipidation > Cys-linked prenylation
Species: Oryza sativa ssp. indica
Database: MapMan bin assignment (PLAZA 5.0)
Identifier: 18.3.2
Parent bin: Protein modification > lipidation
Child terms with annotated genes: Protein modification > lipidation > Cys-linked prenylation > type-I protein prenyltransferase heterodimer (2); Protein modification > lipidation > Cys-linked prenylation > farnesyl-L-cysteine lyase (FLCY) (1)

Protein modification > lipidation > Cys-linked prenylation > type-I protein prenyltransferase heterodimer (2):
- OsR498G0101958000.01
- OsR498G0917794500.01

Protein modification > lipidation > Cys-linked prenylation > farnesyl-L-cysteine lyase (FLCY) (1):
OsR498G0409544100.01
